Thiamine diphosphate biosynthesis in Nocardia terpenica

Class: Cofactor biosynthesis. Proteins placed by automatic annotation (unreviewed entries).

Sub-pathway: 4-amino-2-methyl-5-diphosphomethylpyrimidine from 5-amino-1-(5-phospho-D-ribosyl)imidazole
Step 2 of 3: hydroxymethylpyrimidine kinase (EC 2.7.1.49); phosphooxymethylpyrimidine kinase (EC 2.7.4.7). Genes: AWN90_41695 (A0A161XCR9)
  4-amino-5-hydroxymethyl-2-methylpyrimidine + ATP = 4-amino-2-methyl-5-(phosphooxymethyl)pyrimidine + ADP + H(+) [RHEA:23096]
  4-amino-2-methyl-5-(phosphooxymethyl)pyrimidine + ATP = 4-amino-2-methyl-5-(diphosphooxymethyl)pyrimidine + ADP [RHEA:19893]

Sub-pathway: thiamine phosphate from 4-amino-2-methyl-5-diphosphomethylpyrimidine and 4-methyl-5-(2-phosphoethyl)-thiazole
Step 1 of 1: thiamine phosphate synthase (EC 2.5.1.3). Genes: thiE (AWN90_42260, A0A161XCY4)
  2-(2-carboxy-4-methylthiazol-5-yl)ethyl phosphate + 4-amino-2-methyl-5-(diphosphooxymethyl)pyrimidine + 2 H(+) = thiamine phosphate + CO2 + diphosphate [RHEA:47848]
  4-methyl-5-(2-phosphooxyethyl)-thiazole + 4-amino-2-methyl-5-(diphosphooxymethyl)pyrimidine + H(+) = thiamine phosphate + diphosphate [RHEA:22328]
  2-[(2R,5Z)-2-carboxy-4-methylthiazol-5(2H)-ylidene]ethyl phosphate + 4-amino-2-methyl-5-(diphosphooxymethyl)pyrimidine + 2 H(+) = thiamine phosphate + CO2 + diphosphate [RHEA:47844]

Sub-pathway: thiamine diphosphate from thiamine phosphate
Step 1 of 1: thiamine-phosphate kinase (EC 2.7.4.16). Genes: thiL (AWN90_06485, A0A164JA00)
  thiamine phosphate + ATP = thiamine diphosphate + ADP [RHEA:15913]

Not placed at a step:
Member: glycine oxidase (EC 1.4.3.19). Genes: AWN90_41770 (A0A164KBL2)
  glycine + O2 + H2O = glyoxylate + H2O2 + NH4(+) [RHEA:11532]
Member: phosphomethylpyrimidine synthase (EC 4.1.99.17). Genes: thiC (AWN90_41690, A0A164K4X2)
  5-amino-1-(5-phospho-beta-D-ribosyl)imidazole + S-adenosyl-L-methionine = 4-amino-2-methyl-5-(phosphooxymethyl)pyrimidine + CO + 5'-deoxyadenosine + formate + L-methionine + 3 H(+) [RHEA:24840]
Member: thiazole synthase (EC 2.8.1.10). Genes: thiG (AWN90_41760, A0A164KBJ3)
  [ThiS sulfur-carrier protein]-C-terminal-Gly-aminoethanethioate + 2-iminoacetate + 1-deoxy-D-xylulose 5-phosphate = [ThiS sulfur-carrier protein]-C-terminal Gly-Gly + 2-[(2R,5Z)-2-carboxy-4-methylthiazol-5(2H)-ylidene]ethyl phosphate + 2 H2O + H(+) [RHEA:26297]
